Organism: Physcomitrella patens
Source: MossCyc enzyme list, placed on PMN pathways by enzyme name (computationally predicted pathway/genome database)

Steps:
1. β-L-arabinopyranose + ATP => β-L-arabinose 1-phosphate + ADP + H+ (EC 2.7.1.46)
   enzyme: arabinose kinase, encoded by Pp3c6_8620, Pp3c16_4920
2. H+ + β-L-arabinose 1-phosphate + UTP => UDP-β-L-arabinopyranose + diphosphate (EC 2.7.7.37)
   no enzyme is linked to this step in the database

Genes (2): Pp3c6_8620, Pp3c16_4920

Pathway name: UDP-β-L-arabinose biosynthesis II (from β-L-arabinose)

Identifier: PWY-82
Synonyms: UDP-L-arabinose biosynthesis (salvage pathway)
Pathway class: UDP-sugar Biosynthesis
Evidence in the reference record: experimental
References: PMID 14426659, 10517829, 15326166

Summary (from the reference record of this pathway):
General Information: L-Arabinose, the 4-epimer of D-xylose, is a monosaccharide found primarily in plants. It is mainly present in cell wall polymers such as pectic (rhamnogalacturonan I, rhamnogalacturonan II) and hemicellulosic (xylan, xyloglucan) components, as well as in the glycosyl-moieties of proteins such as arabinogalactan proteins and extensions [PMID 10517829, 10640355]. Although little is known of the incorporation of arabinose into these polymers or the contribution of the arabinosyl-substituents to the functions of the wall polymers, it has been demonstrated that arabinose-containing polymers are derived from UDP-L-arabinose, the activated sugar used by arabinosyltransferases. The formation of UDP-L-arabinose occurs via two routes: a) a salvage pathway leading to the formation of UDP-L-arabinose from free arabinose (this pathway), and b) a de novo synthesis route involving the epimerisation of UDP-D-xylose by a UDP-D-xylose 4-epimerase (UDP-β-L-arabinose biosynthesis I (from UDP-α-D-xylose)). In plants, the primary role of the sugar salvage pathways is presumed to be in the recycling of sugars derived from the turnover of macromolecules such as polysaccharides, galactolipids and proteoglycans, which have sugar components. Key Notes on the Enzymes: Numerous bacterial, fungal, and mammalian sugar kinase genes have been isolated and have led to the identification of three evolutionarily distinct gene families: hexokinase, ribokinase and galactokinase families. In plants, few enzymes of the galactokinase have been described: both galactokinase and arabinokinase activities have been reported in cell-free preparations from seedlings of Phaseolus aureus [PMID 14426659, 165743]; additionally, the Arabidopsis thaliana ARA1 gene encoding an arabinose kinase (its activity was detected in crude extracts) has been cloned. The formation of UDP-L-arabinose at the end of the salvage pathway is achieved by a UDP-L-arabinose pyrophosphorylase. An enzyme with such activity has been purified from pea sprouts. This enzyme (USP for 'UDP-sugar pyrophosphorylase') was shown to have a broad range of monosaccharide substrates [PMID 15326166]. Important Note: In cell wall the majority of arabinose is in a furanose, not pyranose, configuration.
